FMN biosynthesis in Caviibacterium pharyngocola

Class: Cofactor biosynthesis. Proteins placed by automatic annotation (unreviewed entries).

Sub-pathway: FMN from riboflavin (ATP route)
Step 1 of 1: riboflavin kinase (EC 2.7.1.26); FAD synthase (EC 2.7.7.2). Genes: CVP04_02170 (A0A2M8RYF8)
  riboflavin + ATP = FMN + ADP + H(+) [RHEA:14357]
  FMN + ATP + H(+) = FAD + diphosphate [RHEA:17237]
